Pathway: Pyrimidine metabolism - Parasphingorhabdus halotolerans
KEGG pathway phao00240
Organism: Parasphingorhabdus halotolerans (Prokaryotes > Bacteria > Alphaproteobacteria > Parasphingorhabdus)
Genes are placed on KEGG's reference pathway by orthology. The organism may not use every step.
Class: Metabolism > Nucleotide metabolism

[Pyrimidine deoxyribonucleotide biosynthesis, UDP => dTTP (module M00938, complete in this genome)]
1) UDP => dUDP. dUDP + Thioredoxin disulfide + H2O <=> Thioredoxin + UDP (R02018, EC 1.17.4.1). Catalysed by ribonucleoside-diphosphate reductase alpha chain: HF685_07090; ribonucleoside-diphosphate reductase beta chain: HF685_07085.
2) dUDP <=> dUTP. ATP + dUDP <=> ADP + dUTP (R02331, EC 2.7.4.6). Catalysed by nucleoside-diphosphate kinase: ndk (HF685_15830).
3) dUTP => dUMP. dUTP + H2O <=> dUMP + Diphosphate (R02100, EC 3.6.1.23). Catalysed by dUTP diphosphatase: dut (HF685_09275).
4) dUMP => dTMP. dUMP + 5,10-Methylenetetrahydrofolate <=> Dihydrofolate + dTMP (R02101, EC 2.1.1.45). Catalysed by thymidylate synthase: thyA (HF685_01000).
5) dTMP => dTDP. ATP + dTMP <=> ADP + dTDP (R02094, EC 2.7.4.9). Catalysed by dTMP kinase: tmk (HF685_02050).
6) dTDP <=> dTTP. ATP + dTDP <=> ADP + dTTP (R02093, EC 2.7.4.6). Catalysed by nucleoside-diphosphate kinase: ndk.

[Deoxyribonucleotide biosynthesis, ADP/GDP/CDP/UDP => dATP/dGTP/dCTP/dUTP (module M00053, complete in this genome)]
1) ADP => dADP. dADP + Thioredoxin disulfide + H2O <=> Thioredoxin + ADP (R02017, EC 1.17.4.1). Catalysed by ribonucleoside-diphosphate reductase alpha chain: HF685_07090; ribonucleoside-diphosphate reductase beta chain: HF685_07085.
2) dADP => dATP. ATP + dADP <=> ADP + dATP (R01137, EC 2.7.4.6). Catalysed by nucleoside-diphosphate kinase: ndk.
3) New starting compound: GDP => dGDP. dGDP + Thioredoxin disulfide + H2O <=> GDP + Thioredoxin (R02019, EC 1.17.4.1). Catalysed by ribonucleoside-diphosphate reductase alpha chain: HF685_07090; ribonucleoside-diphosphate reductase beta chain: HF685_07085.
4) dGDP => dGTP. ATP + dGDP <=> ADP + dGTP (R01857, EC 2.7.4.6). Catalysed by nucleoside-diphosphate kinase: ndk.
5) New starting compound: CDP => dCDP. dCDP + Thioredoxin disulfide + H2O <=> Thioredoxin + CDP (R02024, EC 1.17.4.1). Catalysed by ribonucleoside-diphosphate reductase alpha chain: HF685_07090; ribonucleoside-diphosphate reductase beta chain: HF685_07085.
6) dCDP <=> dCTP. ATP + dCDP <=> ADP + dCTP (R02326, EC 2.7.4.6). Catalysed by nucleoside-diphosphate kinase: ndk.
7) New starting compound: UDP => dUDP. Reaction R02018 (HF685_07090, HF685_07085), as in step 1 of module M00938.
8) dUDP <=> dUTP. Reaction R02331 (ndk), as in step 2 of module M00938.

[De novo pyrimidine biosynthesis, glutamine (+ PRPP) => UMP (module M00051, partly present)]
1) L-Glutamine => Carbamoyl phosphate. 2 ATP + L-Glutamine + HCO3- + H2O <=> 2 ADP + Orthophosphate + L-Glutamate + Carbamoyl phosphate (R00575, EC 6.3.5.5). Catalysed by carbamoyl-phosphate synthase small subunit: carA (HF685_01730).
2) Carbamoyl phosphate => N-Carbamoyl-L-aspartate. Carbamoyl phosphate + L-Aspartate <=> Orthophosphate + N-Carbamoyl-L-aspartate (R01397, EC 2.1.3.2). Catalysed by aspartate carbamoyltransferase catalytic subunit: HF685_02810.
3) N-Carbamoyl-L-aspartate <=> (S)-Dihydroorotate. (S)-Dihydroorotate + H2O <=> N-Carbamoyl-L-aspartate (R01993, EC 3.5.2.3). Catalysed by dihydroorotase: HF685_02815, pyrC (HF685_11340).
4) (S)-Dihydroorotate <=> Orotate. (S)-Dihydroorotate + Quinone <=> Orotate + Hydroquinone (R01868, EC 1.3.5.2). Catalysed by dihydroorotate dehydrogenase: HF685_06055.
5) Orotate + 5-Phospho-alpha-D-ribose 1-diphosphate <=> Orotidine 5'-phosphate. Orotidine 5'-phosphate + Diphosphate <=> Orotate + 5-Phospho-alpha-D-ribose 1-diphosphate (R01870, EC 2.4.2.10). Catalysed by orotate phosphoribosyltransferase: HF685_14705.
6) Orotidine 5'-phosphate => UMP. Orotidine 5'-phosphate <=> UMP + CO2 (R00965, EC 4.1.1.23). Catalysed by orotidine-5'-phosphate decarboxylase: pyrF (HF685_00460).

[Pyrimidine ribonucleotide biosynthesis, UMP => UDP/UTP,CDP/CTP (module M00052, partly present)]
1) UMP <=> UDP. Reaction R00158. No gene is listed for this step.
2) UDP <=> UTP. ATP + UDP <=> ADP + UTP (R00156, EC 2.7.4.6). Catalysed by nucleoside-diphosphate kinase: ndk.
3) UTP => CTP. ATP + UTP + Ammonia <=> ADP + Orthophosphate + CTP (R00571, EC 6.3.4.2). Catalysed by CTP synthase: HF685_01315. Alternatively: ATP + UTP + L-Glutamine + H2O <=> ADP + Orthophosphate + CTP + L-Glutamate (R00573, EC 6.3.4.2). Catalysed by CTP synthase: HF685_01315.
4) CTP <=> CDP. ATP + CDP <=> ADP + CTP (R00570, EC 2.7.4.6). Catalysed by nucleoside-diphosphate kinase: ndk.

[Further reactions]
  3-Oxopropanoate => 3-Hydroxypropanoate. 3-Hydroxypropanoate + NADP+ <=> 3-Oxopropanoate + NADPH + H+ (R09289, EC 1.1.1.-). Catalysed by 3-hydroxypropanoate dehydrogenase: HF685_03665.
  UMP => Uridine. UMP + H2O <=> Uridine + Orthophosphate (R00963, EC 3.1.3.5). Catalysed by 5'/3'-nucleotidase: surE (HF685_14625).
  Uridine => UMP. ATP + Uridine <=> ADP + UMP (R00964, EC 2.7.1.48). Catalysed by uridine kinase: udk (HF685_05135).
  Uridine => UMP. UTP + Uridine <=> UDP + UMP (R00967). Catalysed by uridine kinase: udk.
  Uridine => UMP. GTP + Uridine <=> GDP + UMP (R00968, EC 2.7.1.48). Catalysed by uridine kinase: udk.
  Uridine => UMP. ITP + Uridine <=> IDP + UMP (R00970). Catalysed by uridine kinase: udk.
  Uridine => UMP. dGTP + Uridine <=> dGDP + UMP (R01880). Catalysed by uridine kinase: udk.
  Uridine => UMP. dTTP + Uridine <=> dTDP + UMP (R02097). Catalysed by uridine kinase: udk.
  Uridine => UMP. dCTP + Uridine <=> dCDP + UMP (R02327). Catalysed by uridine kinase: udk.
  Uridine => UMP. dUTP + Uridine <=> dUDP + UMP (R02332). Catalysed by uridine kinase: udk.
  dUMP => dUDP. ATP + dUMP <=> ADP + dUDP (R02098, EC 2.7.4.9). Catalysed by dTMP kinase: tmk.
  dUMP => Deoxyuridine. dUMP + H2O <=> Deoxyuridine + Orthophosphate (R02102, EC 3.1.3.5). Catalysed by 5'/3'-nucleotidase: surE.
  Deoxyuridine => dUMP. ATP + Deoxyuridine <=> ADP + dUMP (R02099, EC 2.7.1.21). Catalysed by thymidine kinase: HF685_04390.
  dTMP => Thymidine. dTMP + H2O <=> Thymidine + Orthophosphate (R01569, EC 3.1.3.5). Catalysed by 5'/3'-nucleotidase: surE.
  Thymidine => dTMP. ATP + Thymidine <=> ADP + dTMP (R01567, EC 2.7.1.21). Catalysed by thymidine kinase: HF685_04390.
  dTTP => dTMP. dTTP + H2O <=> dTMP + Diphosphate (R11323, EC 3.6.1.9, 3.6.1.-). Catalysed by nucleoside triphosphate diphosphatase: mazG (HF685_02015); nucleoside triphosphate pyrophosphatase: maf (HF685_07035), maf (HF685_10555).
  UTP => UMP. UTP + H2O <=> UMP + Diphosphate (R00662, EC 3.6.1.9, 3.6.1.-). Catalysed by nucleoside triphosphate diphosphatase: mazG; nucleoside triphosphate pyrophosphatase: maf.
  CTP => CMP. CTP + H2O <=> CMP + Diphosphate (R00515, EC 3.6.1.9, 3.6.1.-). Catalysed by nucleoside triphosphate diphosphatase: mazG; nucleoside triphosphate pyrophosphatase: maf.
  Cytidine => CMP. ATP + Cytidine <=> ADP + CMP (R00513, EC 2.7.1.48). Catalysed by uridine kinase: udk.
  CMP => Cytidine. CMP + H2O <=> Cytidine + Orthophosphate (R00511, EC 3.1.3.5). Catalysed by 5'/3'-nucleotidase: surE.
  Cytidine => CMP. UTP + Cytidine <=> UDP + CMP (R00516). Catalysed by uridine kinase: udk.
  CMP <=> CDP. ATP + CMP <=> ADP + CDP (R00512, EC 2.7.4.25). Catalysed by CMP/dCMP kinase: HF685_05855.
  dCMP => Deoxycytidine. dCMP + H2O <=> Deoxycytidine + Orthophosphate (R01664, EC 3.1.3.5). Catalysed by 5'/3'-nucleotidase: surE.
  dCMP <=> dCDP. ATP + dCMP <=> ADP + dCDP (R01665, EC 2.7.4.25). Catalysed by CMP/dCMP kinase: HF685_05855.
  2'-Deoxy-5-hydroxymethylcytidine-5'-diphosphate => 2'-Deoxy-5-hydroxymethylcytidine-5'-triphosphate. 2'-Deoxy-5-hydroxymethylcytidine-5'-diphosphate + ATP <=> 2'-Deoxy-5-hydroxymethylcytidine-5'-triphosphate + ADP (R00139, EC 2.7.4.6). Catalysed by nucleoside-diphosphate kinase: ndk.
  dCTP => dUTP. dCTP + H2O <=> dUTP + Ammonia (R02325, EC 3.5.4.13). Catalysed by dCTP deaminase: HF685_04010.
  Cytidine => CMP. GTP + Cytidine <=> GDP + CMP (R00517, EC 2.7.1.48). Catalysed by uridine kinase: udk.
  Cytidine => CMP. dATP + Cytidine <=> dADP + CMP (R01548). Catalysed by uridine kinase: udk.
  Cytidine => CMP. dGTP + Cytidine <=> dGDP + CMP (R02091). Catalysed by uridine kinase: udk.
  Cytidine => CMP. dCTP + Cytidine <=> dCDP + CMP (R02371). Catalysed by uridine kinase: udk.
  Cytidine => CMP. dUTP + Cytidine <=> dUDP + CMP (R02372). Catalysed by uridine kinase: udk.
  3'-UMP => Uridine. 3'-UMP + H2O <=> Uridine + Orthophosphate (R01877, EC 3.1.3.6). Catalysed by 5'/3'-nucleotidase: surE.
  3'-CMP => Cytidine. 3'-CMP + H2O <=> Cytidine + Orthophosphate (R02370, EC 3.1.3.6). Catalysed by 5'/3'-nucleotidase: surE.

[Modules complete in this genome]
  Deoxyribonucleotide biosynthesis, ADP/GDP/CDP/UDP => dATP/dGTP/dCTP/dUTP (M00053)
  Pyrimidine deoxyribonucleotide biosynthesis, UDP => dTTP (M00938)
